Glycolysis in Bacillus thuringiensis

Class: Carbohydrate degradation. Proteins placed by automatic annotation (unreviewed entries).

Sub-pathway: D-glyceraldehyde 3-phosphate and glycerone phosphate from D-glucose
Step 2 of 4: glucose-6-phosphate isomerase (EC 5.3.1.9). Genes: pgi (CAB88_25285, A0A1B1LDU9)
  alpha-D-glucose 6-phosphate = beta-D-fructose 6-phosphate [RHEA:11816]
Step 3 of 4: 6-phosphofructokinase (EC 2.7.1.11). Genes: pfkA (CAB88_23655, A0A1B1LCN6)
  beta-D-fructose 6-phosphate + ATP = beta-D-fructose 1,6-bisphosphate + ADP + H(+) [RHEA:16109]

Sub-pathway: D-glyceraldehyde 3-phosphate from glycerone phosphate
Step 1 of 1: triose-phosphate isomerase (EC 5.3.1.1). Genes: tpiA (CAB88_26645, A0A0B5P1D0), tpi (A0A0N6Z244)
  D-glyceraldehyde 3-phosphate = dihydroxyacetone phosphate [RHEA:18585]

Sub-pathway: pyruvate from D-glyceraldehyde 3-phosphate
Step 2 of 5: phosphoglycerate kinase (EC 2.7.2.3). Genes: pgk (CAB88_26650, A0A1W6WV71)
  (2R)-3-phosphoglycerate + ATP = (2R)-3-phospho-glyceroyl phosphate + ADP [RHEA:14801]
Step 3 of 5: phosphoglycerate mutase (2,3-diphosphoglycerate-dependent) (EC 5.4.2.11); phosphoglycerate mutase (2,3-diphosphoglycerate-independent) (EC 5.4.2.12). Genes: gpmI (CAB88_26640, A0A1B1LEL0), gpmA (CAB88_12140, A0A1B1SYQ8)
  (2R)-2-phosphoglycerate = (2R)-3-phosphoglycerate [RHEA:15901]
Step 4 of 5: phosphopyruvate hydratase (EC 4.2.1.11). Genes: eno (CAB88_26635, A0A0G3E595)
  (2R)-2-phosphoglycerate = phosphoenolpyruvate + H2O [RHEA:10164]
Step 5 of 5: pyruvate kinase (EC 2.7.1.40). Genes: CAB88_16600 (A0A1W6WQU7), CAB88_23650 (A0A1W6WTM2)
  pyruvate + ATP = phosphoenolpyruvate + ADP + H(+) [RHEA:18157]
